Organism: Magnolia biondii
Source: MapMan bin assignment (PLAZA 5.0)

Genes assigned to this bin (1):
- MBI14_g15699_MAGBIO

MapMan bin: Secondary metabolism > betaines > glycinebetaine biosynthesis > betaine-aldehyde dehydrogenase
Identifier: 9.3.1.2
Parent bin: Secondary metabolism > betaines > glycinebetaine biosynthesis
